Pathway: Oxidative phosphorylation - Rhizobium etli bv. mimosae Mim1
KEGG pathway rel00190
Organism: Rhizobium etli bv. mimosae Mim1 (Prokaryotes > Bacteria > Alphaproteobacteria > Rhizobium)
Derived from the reference map by orthology, which does not show that the pathway is active here.
Class: Metabolism > Energy metabolism

## Reactions
- Succinate + Quinone => Fumarate + Hydroquinone. Quinone + Succinate <=> Hydroquinone + Fumarate (R02164, EC 1.3.5.1). Catalysed by succinate dehydrogenase flavoprotein subunit: sdhA (REMIM1_CH03988); succinate dehydrogenase iron-sulfur subunit: sdhB (REMIM1_CH03987); succinate dehydrogenase cytochrome b subunit: sdhC (REMIM1_CH03990); succinate dehydrogenase membrane anchor subunit: sdhD (REMIM1_CH03989).
- Ubiquinone + NADH + H+ => Ubiquinol + NAD+. Ubiquinone + NADH + H+ + 4 H+ <=> Ubiquinol + NAD+ + 4 H+ (R11945, EC 7.1.1.2). Catalysed by NADH-quinone oxidoreductase subunit A: nuoA-2 (REMIM1_CH03815), nuoA-1 (REMIM1_CH01622); NADH-quinone oxidoreductase subunit B: nuoB-3 (REMIM1_CH03816), nuoB-2 (REMIM1_CH02584), nuoB-1 (REMIM1_CH01623); NADH-quinone oxidoreductase subunit C: nuoC-2 (REMIM1_CH03817), nuoC-1 (REMIM1_CH01624); NADH-quinone oxidoreductase subunit D: nuoD-2 (REMIM1_CH03818), nuoD-1 (REMIM1_CH01626); NADH-quinone oxidoreductase subunit E: nuoE-2 (REMIM1_CH03819), nuoE-1 (REMIM1_CH01628), REMIM1_CH01630; NADH-quinone oxidoreductase subunit F: nuoF-2 (REMIM1_CH03820), nuoF-1 (REMIM1_CH01629); NADH-quinone oxidoreductase subunit G: nuoG-1 (REMIM1_CH01631), nuoG-2 (REMIM1_CH03821); NADH-quinone oxidoreductase subunit H: nuoH-2 (REMIM1_CH03824), nuoH-1 (REMIM1_CH01632); NADH-quinone oxidoreductase subunit I: nuoI-2 (REMIM1_CH03823), nuoI-1 (REMIM1_CH01633); NADH-quinone oxidoreductase subunit J: nuoJ-2 (REMIM1_CH03808), nuoJ-1 (REMIM1_CH01634); NADH-quinone oxidoreductase subunit K: nuoK-2 (REMIM1_CH03809), nuoK-1 (REMIM1_CH01635); NADH-quinone oxidoreductase subunit L: nuoL (REMIM1_CH01636); NADH-quinone oxidoreductase subunit M: nuoM-2 (REMIM1_CH03813), nuoM-1 (REMIM1_CH01637); NADH-quinone oxidoreductase subunit N: nuoN-2 (REMIM1_CH03814), nuoN-1 (REMIM1_CH01638).

## Other genes on the map
- REMIM1_CH02802: FAD dependent pyridine nucleotide-disulfide oxidoreductase protein [K03885; EC 1.6.5.9]
- petA (REMIM1_CH03085): ubiquinol--cytochrome-c reductase iron-sulfur subunit [K00411; EC 7.1.1.8]
- petB (REMIM1_CH03084): cytochrome b [K00412]
- petC (REMIM1_CH03083): cytochrome c1 [K00413]
- ctaB (REMIM1_CH00969): protoheme IX farnesyltransferase [K02257; EC 2.5.1.141]
- cyoD (REMIM1_PD00027): cytochrome o ubiquinol oxidase subunit 4 [K02300]
- REMIM1_CH02647: cytochrome-c oxidase subunit 4 protein [K02277; EC 7.1.1.9]
- ctaE (REMIM1_CH00972): cytochrome-c oxidase subunit 3 [K02276; EC 7.1.1.9]
- REMIM1_CH02648: cytochrome-c oxidase subunit 3 protein [K02276; EC 7.1.1.9]
- REMIM1_CH02649: cytochrome-c oxidase subunit 3 protein [K02276; EC 7.1.1.9]
- ctaD (REMIM1_CH00968): cytochrome-c oxidase subunit 1 [K02274; EC 7.1.1.9]
- REMIM1_CH01002: cytochrome-c oxidase subunit 1 protein [K02274; EC 7.1.1.9]
- coxN (REMIM1_CH02650): cytochrome-c oxidase subunit 1 [K02274; EC 7.1.1.9]
- REMIM1_PA00071: cytochrome-c oxidase subunit 1 protein [K15408; EC 7.1.1.9]
- ctaC (REMIM1_CH00967): cytochrome-c oxidase subunit 2 [K02275; EC 7.1.1.9]
- REMIM1_CH01003: cytochrome-c oxidase subunit 2 protein [K02275; EC 7.1.1.9]
- coxM (REMIM1_CH02651): cytochrome-c oxidase subunit 2 [K02275; EC 7.1.1.9]
- ctaG (REMIM1_CH00971): cytochrome-c oxidase assembly protein CtaG [K02258]
- ctaA (REMIM1_CH01579): heme A synthase [K02259; EC 1.17.99.9]
- fixN-1 (REMIM1_PE00526): cbb3-type cytochrome-c oxidase subunit FixN 1 [K00404; EC 7.1.1.9]
- fixN-1 (REMIM1_PF00214): cbb3-type cytochrome-c oxidase subunit FixN 1 [K00404; EC 7.1.1.9]
- fixO-2 (REMIM1_PE00525): cbb3-type cytochrome-c oxidase subunit FixO 2 [K00405]
- fixO-2 (REMIM1_PF00215): cbb3-type cytochrome-c oxidase subunit FixO 2 [K00405]
- fixQ-1 (REMIM1_PE00524): cbb3-type cytochrome-c oxidase subunit FixQ 1 [K00407]
- fixQ-2 (REMIM1_PF00216): cbb3-type cytochrome-c oxidase subunit FixQ 2 [K00407]
- fixP-1 (REMIM1_PE00523): cbb3-type cytochrome-c oxidase subunit FixP 1 [K00406]
- REMIM1_PA00073: cytochrome-c domain-containing protein [K00406]
- fixP-2 (REMIM1_PF00217): cbb3-type cytochrome-c oxidase subunit FixP 2 [K00406]
- cyoC (REMIM1_PD00028): cytochrome o ubiquinol oxidase subunit 3 [K02299]
- cyoB (REMIM1_PD00029): cytochrome o ubiquinol oxidase subunit 1 [K02298; EC 7.1.1.3]
- cyoA (REMIM1_PD00030): cytochrome o ubiquinol oxidase subunit 2 [K02297; EC 7.1.1.3]
- cycM (REMIM1_CH00140): cytochrome-c CycM [K08738]
- REMIM1_CH02652: cytochrome-c class 1 protein [K08738]
- atpA (REMIM1_CH03964): ATP synthase subunit alpha [K02111; EC 7.1.2.2, 7.2.2.1]
- atpD (REMIM1_CH03962): ATP synthase subunit beta [K02112; EC 7.1.2.2, 7.2.2.1]
- atpG (REMIM1_CH03963): ATP synthase subunit gamma [K02115]
- atpH (REMIM1_CH03965): ATP synthase subunit delta [K02113]
- atpC (REMIM1_CH03960): ATP synthase subunit epsilon [K02114]
- atpB (REMIM1_CH00878): ATP synthase subunit A [K02108]
- atpF1 (REMIM1_CH00880): ATP synthase subunit b/b' [K02109]
- atpF (REMIM1_CH00881): ATP synthase subunit B [K02109]
- atpE (REMIM1_CH00879): ATP synthase subunit C [K02110]
- ppa (REMIM1_CH04006): inorganic pyrophosphatase [K01507; EC 3.6.1.1]
- ppk (REMIM1_CH01504): polyphosphate kinase [K00937; EC 2.7.4.1]
- REMIM1_PB00205: polyphosphate kinase protein [K22468; EC 2.7.4.34]
- REMIM1_CH00517: polyphosphate kinase protein [K22468; EC 2.7.4.34]

## Modules complete in this genome
- Cytochrome c oxidase, cbb3-type (M00156)
- NADH:quinone oxidoreductase, prokaryotes (M00144)
- Succinate dehydrogenase, prokaryotes (M00149)
- Cytochrome bc1 complex respiratory unit (M00151)
- Cytochrome c oxidase, prokaryotes (M00155)
- Cytochrome o ubiquinol oxidase (M00417)
- F-type ATPase, prokaryotes and chloroplasts (M00157)
